C4 acid pathway in Actinidia rufa

Class: Photosynthesis. Proteins placed by automatic annotation (unreviewed entries).

Member: alanine--glyoxylate transaminase (EC 2.6.1.44); glycine transaminase (EC 2.6.1.4). Genes: Acr_07g0016110 (A0A7J0EY99)
  glyoxylate + L-alanine = glycine + pyruvate [RHEA:24248]
  glycine + 2-oxoglutarate = glyoxylate + L-glutamate [RHEA:14089]
Other members. Genes: Acr_11g0015590 (A0A7J0FF60)
